A KEGG organism pathway
Organism: Devosia sp. H5989 (Prokaryotes > Bacteria > Alphaproteobacteria > Devosia)
Derived from the reference map by orthology, which does not show that the pathway is active here.

Reaction sequence 1:
1) Pyruvate => (S)-2-Acetolactate. (S)-2-Acetolactate + CO2 <=> 2 Pyruvate (R00226, EC 2.2.1.6). Catalysed by acetolactate synthase I/II/III large subunit: XM25_10855, XM25_18605; acetolactate synthase I/III small subunit: XM25_10850.
2) (S)-2-Acetolactate <=> 3-Hydroxy-3-methyl-2-oxobutanoic acid (R05071, EC 1.1.1.86). Catalysed by ketol-acid reductoisomerase: XM25_10745.
3) 3-Hydroxy-3-methyl-2-oxobutanoic acid <=> (R)-2,3-Dihydroxy-3-methylbutanoate. (R)-2,3-Dihydroxy-3-methylbutanoate + NADP+ <=> 3-Hydroxy-3-methyl-2-oxobutanoic acid + NADPH + H+ (R04440, EC 1.1.1.86). Catalysed by ketol-acid reductoisomerase: XM25_10745.
* Alternative to steps 2-3: (S)-2-Acetolactate => (R)-2,3-Dihydroxy-3-methylbutanoate. (R)-2,3-Dihydroxy-3-methylbutanoate + NADP+ <=> (S)-2-Acetolactate + NADPH + H+ (R04439, EC 1.1.1.86). Catalysed by ketol-acid reductoisomerase: XM25_10745.
4) (R)-2,3-Dihydroxy-3-methylbutanoate => 3-Methyl-2-oxobutanoic acid. (R)-2,3-Dihydroxy-3-methylbutanoate <=> 3-Methyl-2-oxobutanoic acid + H2O (R04441, EC 4.2.1.9). Catalysed by dihydroxy-acid dehydratase: XM25_05795.
5) 3-Methyl-2-oxobutanoic acid => L-Valine. L-Valine + 2-Oxoglutarate <=> 3-Methyl-2-oxobutanoic acid + L-Glutamate (R01214, EC 2.6.1.42). Catalysed by branched-chain amino acid aminotransferase: XM25_12230.
6) New starting compound: 2-Oxobutanoate => (S)-2-Aceto-2-hydroxybutanoate. Pyruvate + 2-Oxobutanoate <=> (S)-2-Aceto-2-hydroxybutanoate + CO2 (R08648, EC 2.2.1.6). Catalysed by acetolactate synthase I/II/III large subunit: XM25_10855, XM25_18605; acetolactate synthase I/III small subunit: XM25_10850.
7) (S)-2-Aceto-2-hydroxybutanoate <=> (R)-3-Hydroxy-3-methyl-2-oxopentanoate (R05069, EC 1.1.1.86). Catalysed by ketol-acid reductoisomerase: XM25_10745.
8) (R)-3-Hydroxy-3-methyl-2-oxopentanoate <=> (R)-2,3-Dihydroxy-3-methylpentanoate. (R)-2,3-Dihydroxy-3-methylpentanoate + NADP+ <=> (R)-3-Hydroxy-3-methyl-2-oxopentanoate + NADPH + H+ (R05068, EC 1.1.1.86). Catalysed by ketol-acid reductoisomerase: XM25_10745.
9) (R)-2,3-Dihydroxy-3-methylpentanoate => (S)-3-Methyl-2-oxopentanoic acid. (R)-2,3-Dihydroxy-3-methylpentanoate <=> (S)-3-Methyl-2-oxopentanoic acid + H2O (R05070, EC 4.2.1.9). Catalysed by dihydroxy-acid dehydratase: XM25_05795.
10) (S)-3-Methyl-2-oxopentanoic acid => L-Isoleucine. L-Isoleucine + 2-Oxoglutarate <=> (S)-3-Methyl-2-oxopentanoic acid + L-Glutamate (R02199, EC 2.6.1.42). Catalysed by branched-chain amino acid aminotransferase: XM25_12230.

Reaction sequence 2:
1) 3-Methyl-2-oxobutanoic acid + Acetyl-CoA => alpha-Isopropylmalate. alpha-Isopropylmalate + CoA <=> Acetyl-CoA + 3-Methyl-2-oxobutanoic acid + H2O (R01213, EC 2.3.3.13). Catalysed by 2-isopropylmalate synthase: XM25_10715, XM25_03100.
2) alpha-Isopropylmalate <=> (2R,3S)-3-Isopropylmalate. alpha-Isopropylmalate <=> 2-Isopropylmaleate + H2O (R03968, EC 4.2.1.33). Catalysed by 3-isopropylmalate/(R)-2-methylmalate dehydratase large subunit: XM25_17170; 3-isopropylmalate/(R)-2-methylmalate dehydratase small subunit: XM25_17440. Then: (2R,3S)-3-Isopropylmalate <=> 2-Isopropylmaleate + H2O (R04001, EC 4.2.1.33). Catalysed by 3-isopropylmalate/(R)-2-methylmalate dehydratase large subunit: XM25_17170; 3-isopropylmalate/(R)-2-methylmalate dehydratase small subunit: XM25_17440.
3) (2R,3S)-3-Isopropylmalate => 4-Methyl-2-oxopentanoate. (2R,3S)-3-Isopropylmalate + NAD+ <=> (2S)-2-Isopropyl-3-oxosuccinate + NADH + H+ (R04426, EC 1.1.1.85). Catalysed by 3-isopropylmalate dehydrogenase: XM25_17420. Then: 4-Methyl-2-oxopentanoate + CO2 <=> (2S)-2-Isopropyl-3-oxosuccinate (R01652). Non-enzymatic.

Reaction sequence 3 (genes listed for only part of it):
1) Pyruvate => (R)-2-Methylmalate. Reaction R07399. No gene is listed for this step.
2) (R)-2-Methylmalate => 2-Methylmaleate. (R)-2-Methylmalate <=> 2-Methylmaleate + H2O (R03896, EC 4.2.1.35). Catalysed by 3-isopropylmalate/(R)-2-methylmalate dehydratase large subunit: XM25_17170; 3-isopropylmalate/(R)-2-methylmalate dehydratase small subunit: XM25_17440.
3) 2-Methylmaleate => D-erythro-3-Methylmalate. 2-Methylmaleate + H2O <=> D-erythro-3-Methylmalate (R03898, EC 4.2.1.35). Catalysed by 3-isopropylmalate/(R)-2-methylmalate dehydratase large subunit: XM25_17170; 3-isopropylmalate/(R)-2-methylmalate dehydratase small subunit: XM25_17440.
4) D-erythro-3-Methylmalate => 2-Oxobutanoate. 2-Oxobutanoate + CO2 + NADH + H+ <=> D-erythro-3-Methylmalate + NAD+ (R00994, EC 1.1.1.85). Catalysed by 3-isopropylmalate dehydrogenase: XM25_17420.

Further reactions:
* L-Threonine => 2-Oxobutanoate. L-Threonine <=> 2-Oxobutanoate + Ammonia (R00996, EC 4.3.1.19). Catalysed by threonine dehydratase: XM25_06330.
* L-Leucine <=> 4-Methyl-2-oxopentanoate. L-Leucine + 2-Oxoglutarate <=> 4-Methyl-2-oxopentanoate + L-Glutamate (R01090, EC 2.6.1.42). Catalysed by branched-chain amino acid aminotransferase: XM25_12230.

Compounds on the reference map, across all species:
Pyruvate; Acetyl-CoA; 2-Oxobutanoate; L-Leucine; 3-Methyl-2-oxobutanoic acid; L-Valine; L-Threonine; 4-Methyl-2-oxopentanoate; L-Isoleucine; (S)-3-Methyl-2-oxopentanoic acid; 2-Methylmaleate; alpha-Isopropylmalate; (R)-2-Methylmalate; 2-Isopropylmaleate; 3-Hydroxy-3-methyl-2-oxobutanoic acid; (2S)-2-Isopropyl-3-oxosuccinate; (R)-2,3-Dihydroxy-3-methylbutanoate; (2R,3S)-3-Isopropylmalate; (S)-2-Aceto-2-hydroxybutanoate; (R)-2,3-Dihydroxy-3-methylpentanoate; (S)-2-Acetolactate; D-erythro-3-Methylmalate; (R)-3-Hydroxy-3-methyl-2-oxopentanoate

Name of this pathway: Valine, leucine and isoleucine biosynthesis - Devosia sp. H5989
KEGG pathway deq00290
Class: Metabolism > Amino acid metabolism

Modules complete in this genome:
* Valine/isoleucine biosynthesis, pyruvate => valine / 2-oxobutanoate => isoleucine (M00019)
* Isoleucine biosynthesis, threonine => 2-oxobutanoate => isoleucine (M00570)
* Leucine biosynthesis, 2-oxoisovalerate => 2-oxoisocaproate (M00432)

Related pathways:
* Glycine, serine and threonine metabolism; Valine, leucine and isoleucine degradation; Pyruvate metabolism
